# Non-homologous end-joining - Pradoshia sp. D12
KEGG pathway prd03450
Organism: Pradoshia sp. D12 (Prokaryotes > Bacteria > Bacilli > Pradoshia)
The steps and any description are KEGG's general ones. This genome's genes are matched to them by orthology.
Class: Genetic Information Processing > Replication and repair

Nonhomologous end joining (NHEJ) eliminates DNA double-strand breaks (DSBs) by direct ligation. NHEJ involves binding of the KU heterodimer to double-stranded DNA ends, recruitment of DNA-PKcs (MRX complex in yeast), processing of ends, and recruitment of the DNA ligase IV (LIG4)-XRCC4 complex, which brings about ligation. A recent study shows that bacteria accomplish NHEJ using just two proteins (Ku and DNA ligase), whereas eukaryotes require many factors. NHEJ repairs DSBs at all stages of the cell cycle, bringing about the ligation of two DNA DSBs without the need for sequence homology, and so is error-prone.

## Genes
  F7984_05775: Ku protein [K10979]
  F7984_05765: DNA ligase [K01971; EC 6.5.1.1]
  F7984_05770: DNA ligase
